EMBL GEMs Methylobacillus glycogenes JCM 2850: Tyrosine, Tryptophan, and Phenylalanine Metabolism
Organism: Methylobacillus glycogenes JCM 2850
16 reactions and 13 genes.
The model file names no subsystems; reactions are grouped by the subsystem or pathway that their identifiers have in BiGG, VMH, KEGG or MetaCyc, so a group may be only a fragment of its pathway.

- Anthranilate + 5-Phospho-alpha-D-ribose 1-diphosphate => Diphosphate + N-(5-Phospho-D-ribosyl)anthranilate in the cytosol. Anthranilate phosphoribosyltransferase (EC 2.4.2.18), encoded by WP_036265551.1.
- N-(5-Phospho-D-ribosyl)anthranilate => 1-(2-Carboxyphenylamino)-1-deoxy-D-ribulose 5-phosphate in the cytosol. Phosphoribosylanthranilate isomerase (irreversible) (EC 5.3.1.24), no gene assigned.
- 1-(2-Carboxyphenylamino)-1-deoxy-D-ribulose 5-phosphate + H+ => C'-(3-Indolyl)-glycerol 3-phosphate + CO2 + H2O in the cytosol. Indole-3-glycerol-phosphate synthase (EC 4.1.1.48), encoded by WP_025870003.1.
- C'-(3-Indolyl)-glycerol 3-phosphate => Glyceraldehyde 3-phosphate + Indole in the cytosol. Tryptophan synthase (indoleglycerol phosphate) (EC 4.2.1.20), no gene assigned.
- D-Erythrose 4-phosphate + H2O + Phosphoenolpyruvate => 2-Dehydro-3-deoxy-D-arabino-heptonate 7-phosphate + Phosphate in the cytosol. 3-deoxy-D-arabino-heptulosonate 7-phosphate synthetase (EC 2.5.1.54), no gene assigned.
- 2-Dehydro-3-deoxy-D-arabino-heptonate 7-phosphate => 3-Dehydroquinate + Phosphate in the cytosol. 3-dehydroquinate synthase (EC 4.2.3.4), encoded by WP_025870015.1.
- 3-Dehydroquinate => 3-Dehydroshikimate + H2O in the cytosol. 3-dehydroquinate dehydratase, irreversible (EC 4.2.1.10), encoded by WP_025873021.1.
- 3-Dehydroshikimate + H+ + Nicotinamide adenine dinucleotide phosphate - reduced <=> Nicotinamide adenine dinucleotide phosphate + Shikimate in the cytosol. Shikimate dehydrogenase (EC 1.1.1.282), encoded by WP_025870025.1.
- ATP + Shikimate => ADP + H+ + Shikimate 5-phosphate in the cytosol. Shikimate kinase (EC 2.7.1.71), encoded by WP_025870013.1.
- Phosphoenolpyruvate + Shikimate 5-phosphate <=> 5-O-(1-Carboxyvinyl)-3-phosphoshikimate + Phosphate in the cytosol. 3-phosphoshikimate 1-carboxyvinyltransferase (EC 2.5.1.19), encoded by WP_025869449.1 or WP_025869450.1.
- 5-O-(1-Carboxyvinyl)-3-phosphoshikimate => Chorismate + Phosphate in the cytosol. Chorismate synthase (EC 4.2.3.5), encoded by WP_025870436.1.
- Chorismate => Prephenate in the cytosol. Chorismate mutase (EC 5.4.99.5), encoded by WP_025869595.1.
- Nicotinamide adenine dinucleotide + Prephenate => 3-(4-Hydroxyphenyl)pyruvate + CO2 + Nicotinamide adenine dinucleotide - reduced in the cytosol. Prephenate dehydrogenase (EC 1.3.1.12), encoded by WP_025869450.1.
- 2-Oxoglutarate + L-Tyrosine <=> 3-(4-Hydroxyphenyl)pyruvate + L-Glutamate in the cytosol. Tyrosine transaminase (EC 2.6.1.1, 2.6.1.5, 2.6.1.57), encoded by WP_025869597.1 or WP_025869813.1 or WP_025872410.1.
- 2-Oxoglutarate + L-Phenylalanine <=> L-Glutamate + Phenylpyruvate in the cytosol. Phenylalanine transaminase (EC 2.6.1.9), encoded by WP_025869597.1 or WP_025869813.1 or WP_025872410.1.
- H+ + Prephenate => CO2 + H2O + Phenylpyruvate in the cytosol. Prephenate dehydratase (EC 4.2.1.91), encoded by WP_025869595.1.